SDHB: predicted functional interactions
Reactome functional interaction network. Organism: Homo sapiens.

- SDHB has a predicted functional interaction (classifier score) with ACO2 (0.93), ATP5F1B (0.91), COQ9 (0.90), CS (0.98), DLAT (0.92), IDH3G (0.91), MDH2 (0.96), NDUFA10 (0.93), NDUFA12 (0.96), NDUFA2 (0.94), NDUFA6 (0.94), NDUFA8 (0.91), NDUFA9 (0.94), NDUFAB1 (0.96), NDUFB6 (0.97), NDUFB9 (0.90), NDUFS1 (0.96), NDUFS4 (0.93), NDUFS7 (0.91), NDUFS8 (0.94), NDUFV1 (0.93), NDUFV2 (0.98), PDHA1 (0.96), PDHA2 (0.91), PDHB (0.89), SIRT3 (0.89), SUCLA2 (0.95), SUCLG1 (0.96), UQCRB (0.96), UQCRC1 (0.90), UQCRC2 (0.97), UQCRFS1 (0.96).